One subsystem of KBase model GCF_000328565.1, a genome-scale metabolic model of Mycobacterium sp. JS623: 3 reactions and 8 genes.
The model file names no subsystems; reactions are grouped by the subsystem or pathway that their identifiers have in BiGG, VMH, KEGG or MetaCyc, so a group may be only a fragment of its pathway.

- NAD + (R)-3-Hydroxybutanoate <=> NADH + H+ + Acetoacetate in the cytosol. (R)-3-Hydroxybutanoate:NAD+ oxidoreductase (EC 1.1.1.30), encoded by MYCSM_RS30335 and MYCSM_RS28140.
- Succinyl-CoA + Acetoacetate <=> Succinate + Acetoacetyl-CoA in the cytosol. succinyl-CoA:acetoacetate CoA-transferase (EC 2.8.3.5), encoded by MYCSM_RS31825 or MYCSM_RS31820.
- HMG-CoA <=> Acetyl-CoA + Acetoacetate in the cytosol. (S)-3-hydroxy-3-methylglutaryl-CoA acetoacetate-lyase (acetyl-CoA-forming) (EC 4.1.3.4), encoded by MYCSM_RS08705 and MYCSM_RS21150 and MYCSM_RS07510 and MYCSM_RS22420.

Subsystem: Synthesis and degradation of ketone bodies